Glutathione metabolism in Shewanella denitrificans OS217

Class: Sulfur metabolism. Proteins placed by automatic annotation (unreviewed entries).

Member: glutathione gamma-glutamate hydrolase (EC 3.4.19.13); gamma-glutamyltransferase (EC 2.3.2.2). Genes: Sden_1655 (Q12NN7)
  glutathione + H2O = L-cysteinylglycine + L-glutamate [RHEA:28807]
  an S-substituted glutathione + H2O = an S-substituted L-cysteinylglycine + L-glutamate [RHEA:59468]
  an N-terminal (5-L-glutamyl)-[peptide] + an alpha-amino acid = 5-L-glutamyl amino acid + an N-terminal L-alpha-aminoacyl-[peptide] [RHEA:23904]
